MapMan bin: Enzyme classification > EC_2 transferases
Species: Chondrus crispus
Database: MapMan bin assignment (Mercator4 X4, Ensembl Plants 39)
Identifier: 50.2
Parent bin: Enzyme classification
Child terms with annotated genes: Enzyme classification > EC_2 transferases > EC_2 > 1 transferase transferring one-carbon group (8); Enzyme classification > EC_2 transferases > EC_2 > 2 transferase transferring aldehyde or ketonic group (1); Enzyme classification > EC_2 transferases > EC_2 > 3 acyltransferase (10); Enzyme classification > EC_2 transferases > EC_2 > 4 glycosyltransferase (3); Enzyme classification > EC_2 transferases > EC_2 > 5 transferase transferring alkyl or aryl group, other than methyl group (6); Enzyme classification > EC_2 transferases > EC_2 > 6 transferase transferring nitrogenous group (1); Enzyme classification > EC_2 transferases > EC_2 > 7 transferase transferring phosphorus-containing group (119); Enzyme classification > EC_2 transferases > EC_2 > 8 transferase transferring sulfur-containing group (2)

Enzyme classification > EC_2 transferases > EC_2 > 1 transferase transferring one-carbon group (8):
CHC_T00003825001, CHC_T00001696001, CHC_T00003518001, CHC_T00005475001, CHC_T00007107001, CHC_T00006546001, CHC_T00008089001, CHC_T00001053001

Enzyme classification > EC_2 transferases > EC_2 > 2 transferase transferring aldehyde or ketonic group (1):
- CHC_T00000120001 (hypothetical protein)

Enzyme classification > EC_2 transferases > EC_2 > 3 acyltransferase (10):
CHC_T00004172001 CHC_T00000919001 CHC_T00010327001 CHC_T00001314001 CHC_T00008989001 CHC_T00004094001 CHC_T00007138001 CHC_T00002101001 CHC_T00010104001 CHC_T00006065001

Enzyme classification > EC_2 transferases > EC_2 > 4 glycosyltransferase (3):
CHC_T00008273001, CHC_T00009495001, CHC_T00010201001

Enzyme classification > EC_2 transferases > EC_2 > 5 transferase transferring alkyl or aryl group, other than methyl group (6):
CHC_T00005094001, CHC_T00004833001, CHC_T00008705001, CHC_T00005095001, CHC_T00009140001, CHC_T00008829001

Enzyme classification > EC_2 transferases > EC_2 > 6 transferase transferring nitrogenous group (1):
- CHC_T00008863001 (tyrosine aminotransferase)

Enzyme classification > EC_2 transferases > EC_2 > 7 transferase transferring phosphorus-containing group (119):
- CHC_T00000134001 (hypothetical protein)
- CHC_T00000531001 (hypothetical protein)
- CHC_T00001462001 (hypothetical protein)
- CHC_T00001471001 (hypothetical protein)
- CHC_T00001621001 (hypothetical protein)
- CHC_T00001680001 (hypothetical protein)
- CHC_T00001956001 (hypothetical protein)
- CHC_T00002050001 (hypothetical protein)
- CHC_T00002338001 (hypothetical protein)
- CHC_T00002812001 (hypothetical protein)
- CHC_T00003121001 (hypothetical protein)
- CHC_T00003125001 (hypothetical protein)
- CHC_T00003138001 (hypothetical protein)
- CHC_T00003487001 (hypothetical protein)
- CHC_T00003488001 (hypothetical protein)
- CHC_T00003830001 (hypothetical protein)
- CHC_T00003912001 (hypothetical protein)
- CHC_T00003995001 (hypothetical protein)
- CHC_T00004009001 (hypothetical protein)
- CHC_T00004049001 (hypothetical protein)
- CHC_T00004060001 (hypothetical protein)
- CHC_T00004077001 (hypothetical protein)
- CHC_T00004233001 (hypothetical protein)
- CHC_T00005267001 (hypothetical protein)
- CHC_T00005298001 (hypothetical protein)
- CHC_T00005300001 (hypothetical protein)
- CHC_T00006994001 (hypothetical protein)
- CHC_T00007490001 (hypothetical protein)
- CHC_T00007508001 (hypothetical protein)
- CHC_T00007870001 (hypothetical protein)
- CHC_T00008020001 (hypothetical protein)
- CHC_T00008284001 (Serine/threonine protein kinase)
- CHC_T00008303001 (Serine/threonine protein kinase)
- CHC_T00008314001 (Serine/threonine protein kinase Mitochondrial)
- CHC_T00008324001 (Serine/threonine protein pseudokinase)
- CHC_T00008378001 (Serine/threonine protein kinase)
- CHC_T00008383001 (Choline/ethanolamine kinase, putative)
- CHC_T00008389001 (Serine/threonine-protein kinase)
- CHC_T00008392001 (Serine/threonine protein pseudokinase)
- CHC_T00008435001 (Serine/threonine protein kinase)
- CHC_T00008455001 (Casein kinase I)
- CHC_T00008456001 (Serine/threonine protein kinase)
- CHC_T00008462001 (Serine/threonine protein kinase)
- CHC_T00008471001 (Serine/threonine protein kinase)
- CHC_T00008474001 (Serine/threonine protein kinase)
- CHC_T00008485001 (Serine/threonine protein kinase)
- CHC_T00008503001 (Serine/threonine-protein kinase)
- CHC_T00008512001 (Serine/threonine protein kinase)
- CHC_T00008521001 (Serine/threonine protein kinase)
- CHC_T00008532001 (Serine/threonine-protein kinase)
- CHC_T00008538001 (Serine/threonine protein kinase)
- CHC_T00008564001 (Serine/threonine protein kinase Endoplasmic reticulum)
- CHC_T00008569001 (Serine/threonine protein kinase (fragment) Endoplasmic reticulum membrane)
- CHC_T00008589001 (Serine/threonine protein kinase)
- CHC_T00008604001 (Serine/threonine protein kinase)
- CHC_T00008613001 (probable phosphoribosyl diphosphate synthetase ribose-phosphate pyrophosphokinase)
- CHC_T00008623001 (Serine/threonine protein kinase)
- CHC_T00008625001 (Serine/threonine protein kinase)
- CHC_T00008634001 (Serine/threonine protein kinase)
- CHC_T00008656001 (Serine/threonine protein kinase (fragment))
- CHC_T00008658001 (Serine/threonine protein pseudokinase Rhodoplastic)
- CHC_T00008682001 (Serine/threonine protein kinase)
- CHC_T00008688001 (Sel1-repeat containing protein)
- CHC_T00008700001 (Serine/threonine protein kinase)
- CHC_T00008702001 (Cyclin-dependent kinase B2-2, CDKB2-2)
- CHC_T00008710001 (Serine/threonine protein kinase Mitochondrial)
- CHC_T00008716001 (Serine/threonine protein kinase)
- CHC_T00008729001 (Serine/threonine protein kinase)
- CHC_T00008731001 (Serine/threnine protein kinase)
- CHC_T00008752001 (Mitogen-activated protein kinase kinase 6, MPKK6)
- CHC_T00008763001 (Serine/threonine protein kinase)
- CHC_T00008767001 (Serine/threonine protein kinase, Rhodoplastic)
- CHC_T00008772001 (Serine/threonine protein kinase)
- CHC_T00008782001 (Possible calcium-dependent tyrosine protein kinase)
- CHC_T00008787001 (Mitogen-activated protein kinase 10 MPK10)
- CHC_T00008817001 (Leucine rich repeat protein kinase)
- CHC_T00008833001 (Calcium-dependent protein kinase)
- CHC_T00008861001 (Serine/threonine protein kinase Mitochondrial)
- CHC_T00008865001 (Ribose-phosphate pyrophosphokinase)
- CHC_T00008896001 (Protein kinase)
- CHC_T00008914001 (Serine/threonine protein kinase)
- CHC_T00008925001 (Serine/threonine protein kinase)
- CHC_T00008944001 (Serine/threonine protein kinase)
- CHC_T00008959001 (Serine/threonine protein kinase)
- CHC_T00008994001 (Serine/threonine protein kinase Endoplasmic reticulum membrane)
- CHC_T00009003001 (Serine/threonine protein kinase)
- CHC_T00009010001 (Cyclin-dependent kinase B2-1, CDKB2-1)
- CHC_T00009013001 (Serine/threonine pseudokinase)
- CHC_T00009054001 (Tyrosine-protein kinase)
- CHC_T00009076001 (Serine/threonine protein kinase)
- CHC_T00009103001 (Serine/threonine protein kinase)
- CHC_T00009113001 (Serine/threonine protein kinase)
- CHC_T00009115001 (Tyrosine protein pseudokinase)
- CHC_T00009146001 (Serine/threonine protein kinase)
- CHC_T00009157001 (Serine/threonine protein kinase)
- CHC_T00009203001 (Serine/threonine protein kinase)
- CHC_T00009204001 (Serine/threonine protein kinase)
- CHC_T00009230001 (Serine/threonine protein kinase)
- CHC_T00009242001 (Protein-serine/threonine kinases Rhodoplastic)
- CHC_T00009245001 (Serine/threonine protein kinase)
- CHC_T00009251001 (Serine/threonine protein kinase (fragment))
- CHC_T00009252001 (Casein kinase I, CKA1)
- CHC_T00009286001 (Serine/threonine protein kinase)
- CHC_T00009299001 (Serine/threonine protein kinase)
- CHC_T00009340001 (Serine/threonine protein kinase)
- CHC_T00009341001 (Serine/threonine-protein kinase)
- CHC_T00009344001 (Serine/threonine protein kinase)
- CHC_T00009394001 (Serine/threonine protein kinase)
- CHC_T00009411001 (Serine/threonine protein kinase, sepA)
- CHC_T00009430001 (Serine/threonine protein kinase Mitochondrial)
- CHC_T00009439001 (Serine/threonine protein kinase)
- CHC_T00009473001 (Serine/threonine protein kinase)
- CHC_T00009501001 (Serine/threonine protein kinase)
- CHC_T00009502001 (Serine/threonine-protein kinase)
- CHC_T00009517001 (Serine/threonine protein kinase Rhodoplastic)
- CHC_T00009568001 (Serine/threonine protein kinase)
- CHC_T00009570001 (dihydroxyacetone kinase)
- CHC_T00009573001 (Calcium-dependent Serine/threonine protein kinase)
- CHC_T00010324001 (Serine/threonine protein kinase Membrane)

Enzyme classification > EC_2 transferases > EC_2 > 8 transferase transferring sulfur-containing group (2):
CHC_T00008509001, CHC_T00008762001
